Phosphatidylglycerol biosynthesis in Leuconostoc litchii

Class: Phospholipid metabolism. Proteins placed by automatic annotation (unreviewed entries).

Sub-pathway: phosphatidylglycerol from CDP-diacylglycerol
Step 1 of 2: CDP-diacylglycerol--glycerol-3-phosphate 1-phosphatidyltransferase (EC 2.7.8.5). Genes: pgsA (ESZ47_04185, A0A6P2CMT7)
  a CDP-1,2-diacyl-sn-glycerol + sn-glycerol 3-phosphate = a 1,2-diacyl-sn-glycero-3-phospho-(1'-sn-glycero-3'-phosphate) + CMP + H(+) [RHEA:12593]
